CTP biosynthesis via de novo pathway in Pedobacter psychrodurus

Class: Pyrimidine metabolism. Proteins placed by automatic annotation (unreviewed entries).

Sub-pathway: UDP from UMP (UMPK route)
Step 1 of 1: UMP kinase (EC 2.7.4.22). Genes: pyrH (EZ456_09890, A0A4R0Q3W1)
  UMP + ATP = UDP + ADP [RHEA:24400]

Sub-pathway: CTP from UDP
Step 2 of 2: CTP synthase (glutamine hydrolyzing) (EC 6.3.4.2). Genes: pyrG (EZ456_05265, A0A4V2MR61)
  UTP + L-glutamine + ATP + H2O = CTP + L-glutamate + ADP + phosphate + 2 H(+) [RHEA:26426]
  UTP + NH4(+) + ATP = CTP + ADP + phosphate + 2 H(+) [RHEA:16597]
  L-glutamine + H2O = L-glutamate + NH4(+) [RHEA:15889]
